Oxidative phosphorylation - Streptococcus dentalis
KEGG pathway sden00190
Organism: Streptococcus dentalis (Prokaryotes > Bacteria > Bacilli > Streptococcus)
Genes are placed on KEGG's reference pathway by orthology. The organism may not use every step.
Class: Metabolism > Energy metabolism

Genes
atpA (SM121_08235): (GenBank) F0F1 ATP synthase subunit alpha [K02111; EC 7.1.2.2, 7.2.2.1]
atpD (SM121_08225): (GenBank) F0F1 ATP synthase subunit beta [K02112; EC 7.1.2.2, 7.2.2.1]
SM121_08230: F0F1 ATP synthase subunit gamma [K02115]
SM121_08240: F0F1 ATP synthase subunit delta [K02113]
SM121_08220: F0F1 ATP synthase subunit epsilon [K02114]
atpB (SM121_08250): (GenBank) F0F1 ATP synthase subunit [K02108]
atpF (SM121_08245): (GenBank) F0F1 ATP synthase subunit [K02109]
SM121_08255: F0F1 ATP synthase subunit

Modules complete in this genome
F-type ATPase, prokaryotes and chloroplasts (M00157)
V/A-type ATPase, prokaryotes (M00159)
